Organism: Tarenaya hassleriana
Source: MapMan bin assignment (PLAZA 5.0)

Genes assigned to this bin (2):
- THA.LOC104799934
- THA.LOC104811878

MapMan bin: Redox homeostasis > tocopherol biosynthesis > tyrosine aminotransferase
Identifier: 10.6.1
Parent bin: Redox homeostasis > tocopherol biosynthesis
